L-histidine degradation into L-glutamate in Sphingomonas panacis

Class: Amino-acid degradation. Proteins placed by automatic annotation (unreviewed entries).

Sub-pathway: N-formimidoyl-L-glutamate from L-histidine
Step 1 of 3: histidine ammonia-lyase (EC 4.3.1.3). Genes: hutH (AWL63_04620, A0A1B3Z7F0)
  L-histidine = trans-urocanate + NH4(+) [RHEA:21232]
Step 2 of 3: urocanate hydratase (EC 4.2.1.49). Genes: hutU (AWL63_04610, A0A1B3Z7F8)
  4-imidazolone-5-propanoate = trans-urocanate + H2O [RHEA:13101]
Step 3 of 3: imidazolonepropionase (EC 3.5.2.7). Genes: hutI (AWL63_04625, A0A1B3Z7G4)
  4-imidazolone-5-propanoate + H2O = N-formimidoyl-L-glutamate [RHEA:23660]
